Pertussis - Lagenorhynchus albirostris (white-beaked dolphin)
KEGG pathway lalb05133
Organism: Lagenorhynchus albirostris (white-beaked dolphin) (Eukaryotes > Animals > Mammals > Artiodactyla)
The steps and any description are KEGG's general ones. This genome's genes are matched to them by orthology.
Class: Human Diseases > Infectious disease: bacterial

Interactions and regulation (reference wiring, genes placed by orthology):
ATP is linked to RHOA (relation type not given).
RHOA indirectly activates CFL2/CFL1/132513696 [CFL].
Potassium cation is linked to the complex of CASP1 + NLRP3 + 132505098 [PYCARD] (relation type not given).
The complex of CASP1 + NLRP3 + 132505098 [PYCARD] activates IL1B.
3',5'-Cyclic AMP is linked to MAPK13 group (MAPK13, MAPK14, MAPK11, MAPK12) and MAPK3/MAPK1 (relation type not given).
MAPK13 group activates FOS/JUN by phosphorylation.
MAPK3/MAPK1 activates FOS/JUN by phosphorylation.
SERPING1 inhibits the complex of C1R + C1S + C1QA/C1QB/C1QC.
The complex of C1R + C1S + C1QA/C1QB/C1QC activates the complex of 132527456 [C4] + C2.
The complex of 132527456 [C4] + C2 indirectly activates C3 and C5.
C4BPA inhibits 132527456 [C4].
IRF1 induces expression of IL12A/IL12B.
IRF8 induces expression of IL12A/IL12B.
TLR4 activates the complex of MYD88 + TIRAP and TICAM2.
TLR4 indirectly activates MAPK3/MAPK1 and GNAI3/GNAI1/GNAI2 by phosphorylation.
TICAM2 activates TICAM1.
TICAM1 indirectly activates IRF3.
GNAI3/GNAI1/GNAI2 indirectly activates MAPK13 group, MAPK8/MAPK9/MAPK10 and MAPK3/MAPK1 by phosphorylation.
MAPK8/MAPK9/MAPK10 activates FOS/JUN by phosphorylation.
MYD88 activates the complex of IRAK1 + IRAK4.
The complex of IRAK1 + IRAK4 activates TRAF6.
TRAF6 indirectly activates MAPK13 group and MAPK8/MAPK9/MAPK10 by phosphorylation.
TRAF6 indirectly activates NFKB1/RELA.
NOD1 indirectly activates IL1A/IL1B.
IL1A/IL1B indirectly activates NOS2.

Genes:
C1R (132529907): complement component 1, r subcomponent [K01330; EC 3.4.21.41]
C1S (132529176): complement component 1, s subcomponent [K01331; EC 3.4.21.42]
C2 (132527459): complement component 2 [K01332; EC 3.4.21.43]
CASP1 (132525375): caspase 1 [K01370; EC 3.4.22.36]
CALM3 (132509451): (RefSeq) calmodulin-3 [K02183]
CALML6 (132515323): (RefSeq) calmodulin-like protein 6 isoform X1 [K02183]
132525873: calmodulin-like [K02183]
132527838: calmodulin-1-like [K02183]
132528763: LOW QUALITY PROTEIN: calmodulin-like protein 3 [K02183]
CALM2 (132531173): (RefSeq) calmodulin-2 [K02183]
CALM1 (132532279): (RefSeq) calmodulin-1 [K02183]
CASP3 (132512779): caspase 3 [K02187; EC 3.4.22.56]
NFKB1 (132519670): nuclear factor NF-kappa-B p105 subunit [K02580]
TNF (132528203): tumor necrosis factor superfamily, member 2 [K03156]
TRAF6 (132525849): TNF receptor-associated factor 6 [K03175; EC 2.3.2.27]
C1QA (132516341): complement C1q subcomponent subunit A [K03986]
C1QB (132516338): complement C1q subcomponent subunit B [K03987]
C1QC (132516340): complement C1q subcomponent subunit C [K03988]
132527456: complement component 4 [K03989]
C3 (132518715): complement component 3 [K03990]
C5 (132523395): complement component 5 [K03994]
SERPING1 (132525784): C1 inhibitor [K04001]
C4BPA (132509401): complement component 4 binding protein alpha [K04002]
MAPK3 (132504703): mitogen-activated protein kinase 1/3 [K04371; EC 2.7.11.24]
MAPK1 (132532361): mitogen-activated protein kinase 1/3 [K04371; EC 2.7.11.24]
FOS (132511387): proto-oncogene protein c-fos [K04379]
IL1A (132531332): interleukin 1 alpha [K04383]
CD14 (132517124): monocyte differentiation antigen CD14 [K04391]
CASP7 (132506828): caspase 7 [K04397; EC 3.4.22.60]
MAPK8 (132507378): mitogen-activated protein kinase 8/9/10 (c-Jun N-terminal kinase) [K04440; EC 2.7.11.24]
MAPK9 (132517357): mitogen-activated protein kinase 8/9/10 (c-Jun N-terminal kinase) [K04440; EC 2.7.11.24]
MAPK10 (132519247): mitogen-activated protein kinase 8/9/10 (c-Jun N-terminal kinase) [K04440; EC 2.7.11.24]
MAPK13 (132527277): p38 MAP kinase [K04441; EC 2.7.11.24]
MAPK14 (132527278): p38 MAP kinase [K04441; EC 2.7.11.24]
MAPK11 (132528628): p38 MAP kinase [K04441; EC 2.7.11.24]
MAPK12 (132529799): p38 MAP kinase [K04441; EC 2.7.11.24]
JUN (132514741): transcription factor AP-1 [K04448]
RHOA (132527016): Ras homolog gene family, member A [K04513]
IL1B (132531226): interleukin 1 beta [K04519]
GNAI3 (132514550): guanine nucleotide-binding protein G(i) subunit alpha [K04630]
GNAI1 (132524791): guanine nucleotide-binding protein G(i) subunit alpha [K04630]
GNAI2 (132526992): guanine nucleotide-binding protein G(i) subunit alpha [K04630]
MYD88 (132527158): myeloid differentiation primary response protein MyD88 [K04729]
IRAK1 (132512935): interleukin-1 receptor-associated kinase 1 [K04730; EC 2.7.11.1]
IRAK4 (132529675): interleukin-1 receptor-associated kinase 4 [K04733; EC 2.7.11.1]
RELA (132525632): transcription factor p65 [K04735]
LY96 (132507763): lymphocyte antigen 96 [K05400]
TIRAP (132526428): toll-interleukin 1 receptor (TIR) domain-containing adaptor protein [K05403]
IL6 (132524295): interleukin 6 [K05405]
IL12A (132520455): interleukin 12A [K05406]
TICAM2 (132517002): TRIF-related adaptor molecule [K05409]
IRF3 (132510032): interferon regulatory factor 3 [K05411]
IL12B (132518551): interleukin 12B [K05425]
IL23A (132529414): interleukin 23 subunit alpha [K05426]
IL10 (132515754): interleukin 10 [K05443]
CXCL6 (132519294): C-X-C motif chemokine 5/6 [K05506]
ITGB1 (132526779): integrin beta 1 [K05719]
132513696: cofilin [K05765]
CFL2 (132517106): cofilin [K05765]
CFL1 (132525626): cofilin [K05765]
TICAM1 (132517728): toll-like receptor adapter molecule 1 [K05842]
132505106: integrin alpha M [K06461]
ITGB2 (132521382): integrin beta 2 [K06464]
ITGA5 (132529468): integrin alpha 5 [K06484]
NOD1 (132524663): nucleotide-binding oligomerization domain-containing protein 1 [K08727]
IRF1 (132517052): interferon regulatory factor 1 [K09444]
CXCL8 (132519295): interleukin 8 [K10030]
132506971: pulmonary surfactant-associated protein A [K10067]
IRF8 (132509097): interferon regulatory factor 8 [K10155]
TLR4 (132523403): toll-like receptor 4 [K10160]
132505098: apoptosis-associated speck-like protein containing a CARD [K12799]
NLRP3 (132518630): NACHT, LRR and PYD domains-containing protein 3 [K12800]
NOS2 (132511200): nitric-oxide synthase, inducible [K13241; EC 1.14.13.39]
